Organism: Actinomadura rubrisoli. Proteins placed by automatic annotation (unreviewed entries).

Member: UDP-glucose--hexose-1-phosphate uridylyltransferase (EC 2.7.7.12). Genes: galT (E1298_03455, A0A4R5CGI2)
  alpha-D-galactose 1-phosphate + UDP-alpha-D-glucose = alpha-D-glucose 1-phosphate + UDP-alpha-D-galactose [RHEA:13989]
Member: UDP-glucose 4-epimerase (EC 5.1.3.2). Genes: galE (E1298_39510, A0A4R5A909), galE (E1298_26065, A0A4V2YV65)
  UDP-alpha-D-glucose = UDP-alpha-D-galactose [RHEA:22168]

Pathway: galactose metabolism (carbohydrate metabolism) in Actinomadura rubrisoli.
